# O-Antigen repeat unit biosynthesis - Candidatus Nanopelagicus hibericus
KEGG pathway nhi00542
Organism: Candidatus Nanopelagicus hibericus (Prokaryotes > Bacteria > Actinomycetota > Nanopelagicus)
Projected from a reference pathway through KEGG orthologs, so not all of it need apply to this organism.
Only part of this genome's gene assignments is listed here.
Class: Metabolism > Glycan biosynthesis and metabolism

Genes:
  B1s21160_04885: UDP-GlcNAc:undecaprenyl-phosphate GlcNAc-1-phosphate transferase [K02851; EC 2.7.8.33, 2.7.8.35]
